Organism: Kyrpidia spormannii. Proteins placed by automatic annotation (unreviewed entries).

Other members. Genes: lspA (CVV65_09610, A0A2K8N9P4)

Pathway: lipoprotein biosynthesis (signal peptide cleavage) (protein modification) in Kyrpidia spormannii.
